Chorismate biosynthesis in Flagellimonas hadalis

Class: Metabolic intermediate biosynthesis. Proteins placed by automatic annotation (unreviewed entries).

Sub-pathway: chorismate from D-erythrose 4-phosphate and phosphoenolpyruvate
Step 3 of 7: 3-dehydroquinate dehydratase (EC 4.2.1.10). Genes: aroQ (FOT42_014365, A0A5N5IML0)
  3-dehydroquinate = 3-dehydroshikimate + H2O [RHEA:21096]
Step 5 of 7: shikimate kinase (EC 2.7.1.71). Genes: aroK (FOT42_015645, A0A5N5J0V6)
  shikimate + ATP = 3-phosphoshikimate + ADP + H(+) [RHEA:13121]
Step 6 of 7: 3-phosphoshikimate 1-carboxyvinyltransferase (EC 2.5.1.19). Genes: aroA (FOT42_006425, A0A5N5IRA6)
  3-phosphoshikimate + phosphoenolpyruvate = 5-O-(1-carboxyvinyl)-3-phosphoshikimate + phosphate [RHEA:21256]
Step 7 of 7: chorismate synthase (EC 4.2.3.5). Genes: aroC (FOT42_002190, A0A5N5IXA4)
  5-O-(1-carboxyvinyl)-3-phosphoshikimate = chorismate + phosphate [RHEA:21020]
